Organism: Paenirhodobacter huangdaonensis. Proteins placed by automatic annotation (unreviewed entries).

Sub-pathway: acetyl-CoA from acetate
Step 1 of 2: acetate kinase (EC 2.7.2.1). Genes: ackA (EOW66_15835, A0A443LLA6)
  acetate + ATP = acetyl phosphate + ADP [RHEA:11352]

Pathway: acetyl-CoA biosynthesis (metabolic intermediate biosynthesis) in Paenirhodobacter huangdaonensis.
